EMBL GEMs Halomonas zincidurans B6: Lysine metabolism
Organism: Halomonas zincidurans B6
16 reactions and 12 genes.
The model file names no subsystems; reactions are grouped by the subsystem or pathway that their identifiers have in BiGG, VMH, KEGG or MetaCyc, so a group may be only a fragment of its pathway.

1. Lysine oxygenase, EC 1.13.12.2
   L-Lysine + O2 -> CO2 + H+ + H2O + 5-Aminopentanamide  (cytosol)

2. APENTAMAH, EC 3.5.1.30
   H2O + 5-Aminopentanamide -> 5-Aminopentanoate + Ammonia  (cytosol)
   Genes: WP_031384838.1

3. 5-aminopentanoate:2-oxoglutarate aminotransferase, EC 2.6.1.48
   2-Oxoglutarate + 5-Aminopentanoate <-> L-Glutamate + 5-Oxopentanoate  (cytosol)
   Genes: WP_031384374.1

4. 2 aminoadipate transaminase, EC 2.6.1.39
   L-Glutamate + 2 Oxoadipate <-> 2-Oxoglutarate + L 2 Aminoadipate  (cytosol)

5. Glutarate-semialdehyde:NAD+ oxidoreductase, EC 1.2.1.20
   H2O + NAD+ + 5-Oxopentanoate -> 2 H+ + NADH + Glutarate  (cytosol)
   Genes: WP_031382855.1 or WP_031382927.1 or WP_031384975.1 or WP_084173249.1

6. Glutaryl-CoA synthetase, EC 6.2.1.6
   ATP + CoA + Glutarate -> ADP + Phosphate + Glutaryl-CoA  (cytosol)
   Genes: WP_031384395.1

7. Glutaryl-CoA dehydrogenase (citosol), EC 1.3.99.7
   FAD + H+ + Glutaryl-CoA -> Crotonoyl-CoA + CO2 + FADH2  (cytosol)
   Genes: WP_031383786.1

8. Lysine racemase, EC 5.1.1.9
   L-Lysine <-> D-Lysine  (cytosol)

9. D Lysinepyruvate aminotransferase
   Pyruvate + D-Lysine <-> D-Alanine + 6-Amino-2-oxohexanoate  (cytosol)

10. PPD2CSPp spontaneous cyclization reaction
   6-Amino-2-oxohexanoate <-> H2O + Delta1-Piperideine-2-carboxylate  (cytosol)

11. L PipecolateNADP 2 oxidoreductase, EC 1.5.1.21
   H+ + NADPH + Delta1-Piperideine-2-carboxylate -> NADP+ + L-Pipecolate  (cytosol)
   Genes: WP_031383592.1

12. L Pipecolateoxygen 1 6 oxidoreductase, EC 1.5.3.7
   O2 + L-Pipecolate -> H+ + Hydrogen peroxide + 2,3,4,5-Tetrahydropyridine-2-carboxylate  (cytosol)
   Genes: WP_031383589.1

13. AAPSAS, EC 1.2.1.31, 1.4.1.18
   H+ + H2O + 2,3,4,5-Tetrahydropyridine-2-carboxylate <-> L 2 Aminoadipate 6 semialdehyde  (cytosol)

14. L-aminoadipate-semialdehyde dehydrogenase (NADH), EC 1.2.1.31
   H2O + NAD+ + L 2 Aminoadipate 6 semialdehyde -> 2 H+ + NADH + L 2 Aminoadipate  (cytosol)

15. 2 Oxoadipatelipoamde 2 oxidoreductase decarboxylating and acceptor succinylating, EC 1.2.4.2
   H+ + 2 Oxoadipate + Lipoamide -> CO2 + S-Glutaryldihydrolipoamide  (cytosol)
   Genes: WP_031384398.1

16. Glutaryl CoAdihydrolipoamide S succinyltransferase, EC 2.3.1.61
   CoA + S-Glutaryldihydrolipoamide -> Dihydrolipoamide + Glutaryl-CoA  (cytosol)
   Genes: WP_031384399.1